MapMan bin: Photosynthesis > photophosphorylation > chlororespiration > NADH dehydrogenase-like (NDH) complex > assembly and maintenance > assembly factor (CRR41)
Species: Spirodela polyrhiza
Database: MapMan bin assignment (PLAZA 5.0)
Identifier: 1.1.8.1.6.8
Parent bin: Photosynthesis > photophosphorylation > chlororespiration > NADH dehydrogenase-like (NDH) complex > assembly and maintenance

Genes assigned to this bin (1):
- Spipo1G0122400
